# ABC transporters - Lactococcus sp. NH2-7C
KEGG pathway lacn02010
Organism: Lactococcus sp. NH2-7C (Prokaryotes > Bacteria > Bacilli > Lactococcus)
The steps and any description are KEGG's general ones. This genome's genes are matched to them by orthology.
Only part of this genome's gene assignments is listed here.
Class: Environmental Information Processing > Membrane transport

Interactions and regulation (reference wiring, genes placed by orthology):
- Orthophosphate is linked to the complex of pstA + pstC (relation type not given).
- Orthophosphoric monoester is linked to the complex of phnC + phnE (relation type not given).
- Maltose/Maltodextrin is linked to ugpC (relation type not given).
- Galactose oligosaccharide/Cyclomaltodextrin/Maltodextrin is linked to ugpC (relation type not given).
- Melibiose/Raffinose/Isomaltotriose is linked to ugpC (relation type not given).
- Mannitol/D-Sorbitol is linked to ugpC (relation type not given).
- D-Methionine is linked to QJV49_09060 [metN] (relation type not given).
- Sucrose/Maltose/alpha,alpha-Trehalose is linked to ugpC (relation type not given).
- Cellobiose is linked to ugpC (relation type not given).
- alpha-1,5-L-Arabinobiose/alpha-1,5-L-Arabinotriose/alpha-1,5-L-Arabinotetraose is linked to ugpC (relation type not given).
- Chitobiose is linked to ugpC (relation type not given).
- D-Glucose/D-Mannose is linked to ugpC (relation type not given).
- Adenosine/Inosine/Uridine is linked to QJV49_01530 [nupC] (relation type not given).
- Zinc cation is linked to QJV49_06395 [znuA] (relation type not given).

Genes:
- pstC (QJV49_03600): phosphate transport system permease protein [K02037]
- pstA (QJV49_03595): phosphate transport system permease protein [K02038]
- phnC (QJV49_08930): phosphonate transport system ATP-binding protein [K02041; EC 7.3.2.2]
- phnE (QJV49_08935): phosphonate transport system permease protein [K02042]
- phnE (QJV49_08940): phosphonate transport system permease protein [K02042]
- QJV49_09060: methionine ABC transporter ATP-binding protein [K02071]
- rbsD (QJV49_03150): D-ribose pyranase [K06726; EC 5.4.99.62]
- ftsX (QJV49_12675): cell division transport system permease protein [K09811]
- ftsE (QJV49_12670): cell division transport system ATP-binding protein [K09812]
- QJV49_06395: metal ABC transporter substrate-binding protein [K09815]
- ugpC (QJV49_09850): multiple sugar transport system ATP-binding protein [K10112; EC 7.5.2.-]
- cydC (QJV49_11225): ATP-binding cassette, subfamily C, bacterial CydC [K16012]
- cydD (QJV49_11220): ATP-binding cassette, subfamily C, bacterial CydD [K16013]
- lmrA (QJV49_11245): ATP-binding cassette, subfamily B, bacterial AbcA/BmrA [K18104; EC 7.6.2.2]
- QJV49_01145: ABC transporter transmembrane domain-containing protein [K18889]
- lmrC (QJV49_08980): ATP-binding cassette, subfamily B, multidrug efflux pump [K18891]
- lmrD (QJV49_08985): ATP-binding cassette, subfamily B, multidrug efflux pump [K18892]
- abc-f (QJV49_12315): lincosamide and streptogramin A transport system ATP-binding/permease protein [K19350]
- QJV49_10925: ABC transporter ATP-binding protein [K20490]
- QJV49_01530: ABC transporter permease [K23536]
